Organism: Chenopodium quinoa
Source: MapMan bin assignment (MapMan store resource 546)

Genes assigned to this bin (2):
- aur62018153-ra
- aur62042565-ra

MapMan bin: Protein homeostasis > ubiquitin-proteasome system > ubiquitin-fold protein conjugation > Cullin-based ubiquitylation complexes > SKP1-CUL1-FBX (SCF) E3 ubiquitin ligase complexes > F-BOX substrate adaptor activities > substrate adaptor (EDL)
Identifier: 19.2.2.8.1.4.2
Parent bin: Protein homeostasis > ubiquitin-proteasome system > ubiquitin-fold protein conjugation > Cullin-based ubiquitylation complexes > SKP1-CUL1-FBX (SCF) E3 ubiquitin ligase complexes > F-BOX substrate adaptor activities
